L-threonine biosynthesis in Slackia equolifaciens

Class: Amino-acid biosynthesis. Proteins placed by automatic annotation (unreviewed entries).

Sub-pathway: L-threonine from L-aspartate
Step 1 of 5: aspartate kinase (EC 2.7.2.4). Genes: DMP06_09815 (A0A3N0ATQ3)
  L-aspartate + ATP = 4-phospho-L-aspartate + ADP [RHEA:23776]
Step 2 of 5: aspartate-semialdehyde dehydrogenase (EC 1.2.1.11). Genes: asd (DMP06_09820, A0A3N0ASW5)
  L-aspartate 4-semialdehyde + phosphate + NADP(+) = 4-phospho-L-aspartate + NADPH + H(+) [RHEA:24284]
Step 3 of 5: homoserine dehydrogenase (EC 1.1.1.3). Genes: DMP06_10700 (A0A3N0ASE8)
  L-homoserine + NAD(+) = L-aspartate 4-semialdehyde + NADH + H(+) [RHEA:15757]
  L-homoserine + NADP(+) = L-aspartate 4-semialdehyde + NADPH + H(+) [RHEA:15761]
Step 4 of 5: homoserine kinase (EC 2.7.1.39). Genes: thrB (DMP06_09805, A0A3N0ATL4)
  L-homoserine + ATP = O-phospho-L-homoserine + ADP + H(+) [RHEA:13985]
